D-Arginine and D-ornithine metabolism in unclassified Gemmiger (metagenomic species pangenome msp_0407)
Subsystem of Gut microbiome atlas model msp_0407, a genome-scale metabolic model of unclassified Gemmiger (metagenomic species pangenome msp_0407). It holds 5 reactions.
The model file names no subsystems; reactions are grouped by the subsystem or pathway that their identifiers have in BiGG, VMH, KEGG or MetaCyc, so a group may be only a fragment of its pathway.

1. D-Ornithine:oxygen oxidoreductase (deaminating), EC 1.4.3.3
   H2O + O2 + D-Ornithine -> NH3 + H2O2 + 2-Oxo-5-aminovalerate  (cytosol)

2. D-Ornithine:2-oxoglutarate aminotransferase, EC 2.6.1.21
   D-Ornithine + 2-Oxo acid <-> H+ + 2-Oxo-5-aminovalerate + D-Amino acid  (cytosol)

3. D-Arginine:2-oxoglutarate aminotransferase, EC 2.6.1.21
   D-Arginine + 2-Oxo acid <-> H+ + 2-Oxo-5-guanidinopentanoate + D-Amino acid  (cytosol)

4. D-Arginine:oxygen oxidoreductase (deaminating), EC 1.4.3.3
   H2O + O2 + D-Arginine -> NH3 + H2O2 + 2-Oxo-5-guanidinopentanoate  (cytosol)

5. D-threo-2,4-diaminopentanoate:NADP+ oxidoreductase(phosphorylating), EC 1.2.1.12, 1.4.1.12
   H2O + NADP + 2,4-Diaminopentanoate <-> NADPH + NH3 + H+ + 2-Amino-4-oxopentanoate  (cytosol)